Falsihalocynthiibacter sp. SS001

Carbohydrate-active enzymes of this genome, by CAZy family (locus or protein name [GenBank protein]).
Taxonomy ID: 3349698
Lineage: cellular organisms; Bacteria; Pseudomonadati; Pseudomonadota; Alphaproteobacteria; Rhodobacterales; Roseobacteraceae; Falsihalocynthiibacter; unclassified Falsihalocynthiibacter
Glycoside Hydrolases (GH) in 21 proteins; GlycosylTransferases (GT) in 29 proteins; Polysaccharide Lyases (PL) in 2 proteins; Carbohydrate Esterases (CE) in 3 proteins; Carbohydrate-Binding Modules (CBM) in 5 proteins

GH2 (2): ACFE33_15675 [XHI40833.1]; ACFE33_08860 [XHI38042.1]
GH3 (1): ACFE33_09230 (NagZ) [XHI38108.1]
GH13 (1): ACFE33_07855 [XHI37850.1]
GH20 (1): ACFE33_06560 [XHI40476.1]
GH23 (3): ACFE33_03755 [XHI39936.1]; ACFE33_14185 [XHI39038.1]; ACFE33_08165 [XHI40717.1]
GH36 (1): ACFE33_03190 [XHI39828.1]
GH42 (1): ACFE33_03165 [XHI39823.1]
GH63 (1): ACFE33_10685 [XHI38390.1]
GH102 (1): ACFE33_01375 [XHI39485.1]
GH103 (3): ACFE33_04645 [XHI40107.1]; ACFE33_00050 [XHI39236.1]; ACFE33_14380 [XHI39077.1]
GH105 (1): ACFE33_12710 [XHI38773.1]
GH108 (1): ACFE33_09520 [XHI38164.1]
GH188 (1): ACFE33_06325 (fragment) [XHI40429.1]
GHnc (3): ACFE33_01000 [XHI39412.1]; ACFE33_09840 [XHI38227.1]; ACFE33_08865 [XHI38043.1]
GT2 (5): ACFE33_13440 [XHI38899.1]; ACFE33_10830 [XHI38416.1]; ACFE33_01705 [XHI39548.1]; ACFE33_04780 [XHI40133.1]; ACFE33_05740 (fragment) [XHI40315.1]
GT4 (4): ACFE33_01720 [XHI39551.1]; ACFE33_15235 [XHI40805.1]; ACFE33_06690 [XHI40502.1]; ACFE33_15220 [XHI40802.1]
GT14 (2): ACFE33_01730 [XHI39553.1]; ACFE33_13685 [XHI38946.1]
GT19 (1): ACFE33_08260 (LpxB) [XHI37926.1]
GT28 (1): ACFE33_06810 [XHI40525.1]
GT30 (2): ACFE33_01140 [XHI39439.1]; ACFE33_03145 [XHI39819.1]
GT32 (1): ACFE33_14630 [XHI39124.1]
GT32+GTnc (1): ACFE33_13450 [XHI38901.1]
GT51 (4): ACFE33_14865 (MtgA) [XHI39167.1]; ACFE33_00135 (PbpC) [XHI39253.1]; ACFE33_09700 [XHI38199.1]; ACFE33_02360 [XHI39668.1]
GT107+GT107 (1): ACFE33_13095 [XHI38845.1]
GT107+GT2 (1): ACFE33_13425 [XHI38896.1]
GT119 (2): ACFE33_12205 (RodA) [XHI38682.1]; ACFE33_06805 (FtsW) [XHI40524.1]
GTnc (2): ACFE33_02050 (PseG) [XHI39609.1]; ACFE33_02855 [XHI39765.1]
PL12 (1): ACFE33_15240 [XHI40806.1]
PL15 (1): ACFE33_00620 [XHI39347.1]
CE4 (1): ACFE33_05605 (PuuE) [XHI40290.1]
CE9 (1): ACFE33_06605 (NagA) [XHI40485.1]
CE11 (1): ACFE33_06850 (LpxC) [XHI40533.1]
CBM35+CBM35+CBM35+CBM35+CBM35+CBM35+CBM35+CBM6+CBM6 (1): ACFE33_08040 [XHI37885.1]
CBM50 (1): ACFE33_10140 [XHI38285.1]
CBM50+CBM50 (1): ACFE33_07210 [XHI40602.1]
CBM57+CBM57+CBM57 (1): ACFE33_15550 [XHI40849.1]